A KEGG organism pathway
Organism: Andreesenella acetica (Prokaryotes > Bacteria > Clostridia > Andreesenella)
Genes are placed on KEGG's reference pathway by orthology. The organism may not use every step.

[Reactions]
  Ubiquinone + NADH + H+ => Ubiquinol + NAD+. Ubiquinone + NADH + H+ + 4 H+ <=> Ubiquinol + NAD+ + 4 H+ (R11945, EC 7.1.1.2). Catalysed by NADH-quinone oxidoreductase subunit E: hndA (CACET_c03920); NADH-quinone oxidoreductase subunit F: hndC (CACET_c03930), nuoF1 (CACET_c07240); NADH-quinone oxidoreductase subunit G: hndD (CACET_c03940).

[Other genes on the map]
  atpA (CACET_c02190): F-type ATP synthase alpha subunit [K02111; EC 7.1.2.2, 7.2.2.1]
  atpD (CACET_c02210): F-type ATP synthase beta subunit [K02112; EC 7.1.2.2, 7.2.2.1]
  atpG (CACET_c02200): F-type ATP synthase gamma subunit [K02115]
  atpH (CACET_c02180): F-type ATP synthase delta subunit [K02113]
  atpC (CACET_c02220): F-type ATP synthase epsilon subunit [K02114]
  atpB (CACET_c02140): F-type ATP synthase subunit A [K02108]
  atpF (CACET_c02170): F-type ATP synthase subunit B [K02109]
  atpE1 (CACET_c02150): F-type ATP synthase subunit C [K02110]
  atpE2 (CACET_c02160): F-type ATP synthase subunit C [K02110]
  CACET_c37250: inorganic pyrophosphatase/exopolyphosphatase [K15986; EC 3.6.1.1]
  ppk (CACET_c02840): polyphosphate kinase Ppk [K00937; EC 2.7.4.1]

This pathway is Oxidative phosphorylation - Andreesenella acetica.
KEGG pathway cace00190
Class: Metabolism > Energy metabolism

[Modules complete in this genome]
  F-type ATPase, prokaryotes and chloroplasts (M00157)
